One subsystem of EMBL GEMs Flavobacterium hydatis DSM 2063, a genome-scale metabolic model of Flavobacterium hydatis DSM 2063: 18 reactions and 16 genes.
The model file names no subsystems; reactions are grouped by the subsystem or pathway that their identifiers have in BiGG, VMH, KEGG or MetaCyc, so a group may be only a fragment of its pathway.

1. Glycerol-3-phosphate dehydrogenase (ubiquinone-8)
   Glycerol 3-phosphate + Ubiquinone-8 => Dihydroxyacetone phosphate + Ubiquinol-8  (cytosol)
   Genes: WP_035628940.1

2. Glycerol-3-phosphate dehydrogenase (menaquinone-8)
   Glycerol 3-phosphate + Menaquinone 8 => Dihydroxyacetone phosphate + Menaquinol 8  (cytosol)
   Genes: WP_035628940.1

3. Glucose dehydrogenase (ubiquinone-8 as acceptor) (periplasm)
   Ubiquinone-8 [cytosol] + D-Glucose [periplasm] + H2O [periplasm] => Ubiquinol-8 [cytosol] + D-Gluconate [periplasm] + H+ [periplasm]
   Genes: WP_035622932.1

4. Hydrogenase (ubiquinone-8: 2 protons)
   2 H+ [cytosol] + H2 [cytosol] + Ubiquinone-8 [cytosol] => Ubiquinol-8 [cytosol] + 2 H+ [extracellular space]
   Genes: WP_035618947.1 and WP_035618949.1 and WP_051885525.1

5. Hydrogenase (ubiquinone-8: 2 protons) (periplasm)
   2 H+ [cytosol] + H2 [cytosol] + Ubiquinone-8 [cytosol] => Ubiquinol-8 [cytosol] + 2 H+ [periplasm]
   Genes: WP_035618947.1 and WP_035618949.1 and WP_051885525.1

6. Hydrogenase (menaquinone8: 2 protons) (periplasm)
   2 H+ [cytosol] + H2 [cytosol] + Menaquinone 8 [cytosol] => Menaquinol 8 [cytosol] + 2 H+ [periplasm]
   Genes: WP_035618947.1 and WP_035618949.1 and WP_051885525.1

7. NADH dehydrogenase (menaquinone-8 & 0 protons)
   H+ + Menaquinone 8 + NADH => Menaquinol 8 + NAD+  (cytosol)
   Genes: WP_035622044.1 or WP_035624005.1

8. NADH dehydrogenase (ubiquinone-8 )
   H+ + NADH + Ubiquinone-8 => NAD+ + Ubiquinol-8  (cytosol)
   Genes: WP_035624005.1

9. NADPH Quinone Reductase (Ubiquinone-8)
   H+ + NADPH + Ubiquinone-8 => NADP+ + Ubiquinol-8  (cytosol)
   Genes: WP_035619466.1 or WP_035621367.1

10. NADPH Quinone Reductase (Menaquinone-8)
   H+ + Menaquinone 8 + NADPH => Menaquinol 8 + NADP+  (cytosol)
   Genes: WP_035621367.1 or WP_035622044.1

11. QRr
   H+ + NADPH + Ubiquinone => NADP+ + Ubiquinol  (cytosol)
   Genes: WP_035621364.1

12. Thioredoxin reductase (NADPH), EC 1.8.1.9
   H+ + NADPH + Oxidized thioredoxin => NADP+ + Reduced thioredoxin  (cytosol)
   Genes: WP_035618197.1 or WP_035618468.1 or WP_035619802.1 or WP_035620691.1 or WP_035623602.1 or (WP_035620691.1 and WP_035621938.1) or (WP_035620691.1 and WP_035623602.1)

13. Glycerol-3-phosphate dehydrogenase (demethylmenaquinone-8), EC 1.1.99.5
   2-Demethylmenaquinone 8 + Glycerol 3-phosphate => 2-Demethylmenaquinol 8 + Dihydroxyacetone phosphate  (cytosol)
   Genes: WP_035628940.1

14. Trimethylamine N-oxide reductase (demethylmenaquinol 8)
   2-Demethylmenaquinol 8 [cytosol] + H+ [extracellular space] + Trimethylamine N-oxide [extracellular space] => 2-Demethylmenaquinone 8 [cytosol] + H2O [extracellular space] + Trimethylamine [extracellular space]

15. Hydrogenase (Demethylmenaquinone-8: 2 protons), EC 1.18.99.1
   2-Demethylmenaquinone 8 [cytosol] + 2 H+ [cytosol] + H2 [cytosol] => 2-Demethylmenaquinol 8 [cytosol] + 2 H+ [extracellular space]
   Genes: WP_035618947.1 and WP_035618949.1 and WP_051885525.1

16. Hydrogenase (Demethylmenaquinone-8: 2 protons) (periplasm), EC 1.18.99.1
   2-Demethylmenaquinone 8 [cytosol] + 2 H+ [cytosol] + H2 [cytosol] => 2-Demethylmenaquinol 8 [cytosol] + 2 H+ [periplasm]
   Genes: WP_035618947.1 and WP_035618949.1 and WP_051885525.1

17. NADH dehydrogenase (demethylmenaquinone-8 & 0 protons)
   2-Demethylmenaquinone 8 + H+ + NADH => 2-Demethylmenaquinol 8 + NAD+  (cytosol)
   Genes: WP_035624005.1

18. NADPH Quinone Reductase (2-Demethylmenaquinone-8)
   2-Demethylmenaquinone 8 + H+ + NADPH => 2-Demethylmenaquinol 8 + NADP+  (cytosol)
   Genes: WP_035621367.1

Subsystem: Oxidative Phosphorylation